Tetrahydrofolate biosynthesis in Anaeromyces robustus

Class: Cofactor biosynthesis. Proteins placed by automatic annotation (unreviewed entries).

Sub-pathway: 7,8-dihydrofolate from 2-amino-4-hydroxy-6-hydroxymethyl-7,8-dihydropteridine diphosphate and 4-aminobenzoate
Step 1 of 2: dihydropteroate synthase (EC 2.5.1.15); 2-amino-4-hydroxy-6-hydroxymethyldihydropteridine diphosphokinase (EC 2.7.6.3); dihydroneopterin aldolase (EC 4.1.2.25). Genes: BCR32DRAFT_288804 (A0A1Y1XRB8)
  (7,8-dihydropterin-6-yl)methyl diphosphate + 4-aminobenzoate = 7,8-dihydropteroate + diphosphate [RHEA:19949]
  6-hydroxymethyl-7,8-dihydropterin + ATP = (7,8-dihydropterin-6-yl)methyl diphosphate + AMP + H(+) [RHEA:11412]
  7,8-dihydroneopterin = 6-hydroxymethyl-7,8-dihydropterin + glycolaldehyde [RHEA:10540]

Not placed at a step:
Other members. Genes: BCR32DRAFT_264789 (A0A1Y1XM06)
